Organism: Flammeovirga agarivorans. Proteins placed by automatic annotation (unreviewed entries).

Sub-pathway: lipid IV(A) from (3R)-3-hydroxytetradecanoyl-[acyl-carrier-protein] and UDP-N-acetyl-alpha-D-glucosamine
Step 2 of 6: UDP-3-O-acyl-N-acetylglucosamine deacetylase (EC 3.5.1.108); 3-hydroxyacyl-[acyl-carrier-protein] dehydratase (EC 4.2.1.59). Genes: lpxC (HGP29_25190, A0A7X8SQN5)
  a UDP-3-O-[(3R)-3-hydroxyacyl]-N-acetyl-alpha-D-glucosamine + H2O = a UDP-3-O-[(3R)-3-hydroxyacyl]-alpha-D-glucosamine + acetate [RHEA:67816]
  a (3R)-hydroxyacyl-[ACP] = a (2E)-enoyl-[ACP] + H2O [RHEA:13097]
Step 6 of 6: tetraacyldisaccharide 4'-kinase (EC 2.7.1.130). Genes: lpxK (HGP29_14460, A0A7X8XWL5)
  a lipid A disaccharide + ATP = a lipid IVA + ADP + H(+) [RHEA:67840]

Pathway: lipid IV(A) biosynthesis (glycolipid biosynthesis) in Flammeovirga agarivorans.
